Glycerol degradation via glycerol kinase pathway in Pustulibacterium marinum

Class: Polyol metabolism. Proteins placed by automatic annotation (unreviewed entries).

Sub-pathway: sn-glycerol 3-phosphate from glycerol
Step 1 of 1: glycerol kinase (EC 2.7.1.30). Genes: glpK (SAMN05216480_11932, A0A1I7IQC4)
  glycerol + ATP = sn-glycerol 3-phosphate + ADP + H(+) [RHEA:21644]
